Organism: Trochodendron aralioides
Source: MapMan bin assignment (PLAZA 5.0)

Genes assigned to this bin (15):
TAR636G1213 TAR629G2759 TAR629G0608 TAR636G1015 TAR633G1342 TAR629G1540 TAR375G0866 TAR376G0980 TAR636G0954 TAR625G1492 TAR381G1136 TAR362G1134 TAR624G0216 TAR636G1689 TAR628G0197

MapMan bin: RNA biosynthesis > transcriptional regulation > GRF-GIF transcription factor complex > component GRF
Identifier: 15.5.50.1
Parent bin: RNA biosynthesis > transcriptional regulation > GRF-GIF transcription factor complex
